EMBL GEMs Mycoplasma orale ATCC 23714: Citric Acid Cycle
Organism: Mycoplasma orale ATCC 23714
4 reactions and 1 gene.
The model file names no subsystems; reactions are grouped by the subsystem or pathway that their identifiers have in BiGG, VMH, KEGG or MetaCyc, so a group may be only a fragment of its pathway.

1. Malate dehydrogenase (MDH), EC 1.1.1.37
   L-Malate + Nicotinamide adenine dinucleotide ⇌ H+ + Nicotinamide adenine dinucleotide - reduced + Oxaloacetate  (cytosol)
   Genes: WP_022935837.1

2. Malate oxidase (MOX), EC 1.1.5.4
   L-Malate + O2 → Hydrogen peroxide + Oxaloacetate  (cytosol)

3. Succinate dehydrogenase (SUCD1), EC 1.3.5.1
   Flavin adenine dinucleotide reduced + Fumarate → Flavin adenine dinucleotide oxidized + Succinate  (cytosol)

4. Succinyl-CoA synthetase (ADP-forming) (SUCOAS), EC 6.2.1.5
   ATP + Coenzyme A + Succinate ⇌ ADP + Phosphate + Succinyl-CoA  (cytosol)